D-gluconate degradation in Dendrobium catenatum

Class: Carbohydrate acid metabolism. Proteins placed by automatic annotation (unreviewed entries).

Member: gluconokinase (EC 2.7.1.12). Genes: MA16_Dca001162 (A0A2I0WLN2)
  D-gluconate + ATP = 6-phospho-D-gluconate + ADP + H(+) [RHEA:19433]
